# RNA biosynthesis > transcriptional regulation > transcription factor (LFY)

Organism: Beta vulgaris
Source: MapMan bin assignment (PLAZA 5.0)

Genes assigned to this bin (1):
- EL10Ac5g11279

Identifier: 15.5.38
Parent bin: RNA biosynthesis > transcriptional regulation
